Protein biosynthesis > organelle machinery > mitochondrial ribosome biogenesis > small ribosomal subunit proteome > component mS35
Solanum lycopersicum, MapMan bin assignment (MapMan store resource 539)

Identifier: 17.6.1.3.25
Parent bin: Protein biosynthesis > organelle machinery > mitochondrial ribosome biogenesis > small ribosomal subunit proteome

Genes assigned to this bin (1):
- LOC101250490 (uncharacterized LOC101250490)
